Organism: Abrus precatorius. Proteins placed by automatic annotation (unreviewed entries).

Sub-pathway: 5-amino-6-(D-ribitylamino)uracil from GTP
Step 1 of 4: GTP cyclohydrolase II (EC 3.5.4.25). Genes: LOC113849498 (A0A8B8JUZ6), LOC113854809 (A0A8B8KDI9), LOC113857615 (A0A8B8KNS0)
  GTP + 4 H2O = 2,5-diamino-6-hydroxy-4-(5-phosphoribosylamino)-pyrimidine + formate + 2 phosphate + 3 H(+) [RHEA:23704]
Step 3 of 4. Genes: LOC113863942 (A0A8B8LFI2)
  2,5-diamino-6-hydroxy-4-(5-phosphoribosylamino)-pyrimidine + H2O = 2,5,6-triamino-4-hydroxypyrimidine + D-ribose 5-phosphate [RHEA:23436]
  5-amino-6-(5-phospho-D-ribosylamino)uracil + H2O = 5,6-diaminouracil + D-ribose 5-phosphate [RHEA:55020]
Step 3 of 4. Genes: LOC113863942 (A0A8B8LBD1)
  5-amino-6-(5-phospho-D-ribosylamino)uracil + H2O = 5,6-diaminouracil + D-ribose 5-phosphate [RHEA:55020]
  2,5-diamino-6-hydroxy-4-(5-phosphoribosylamino)-pyrimidine + H2O = 2,5,6-triamino-4-hydroxypyrimidine + D-ribose 5-phosphate [RHEA:23436]

Sub-pathway: riboflavin from 2-hydroxy-3-oxobutyl phosphate and 5-amino-6-(D-ribitylamino)uracil
Step 1 of 2: 6,7-dimethyl-8-ribityllumazine synthase (EC 2.5.1.78). Genes: LOC113858353 (A0A8B8KSD7)
  (2S)-2-hydroxy-3-oxobutyl phosphate + 5-amino-6-(D-ribitylamino)uracil = 6,7-dimethyl-8-(1-D-ribityl)lumazine + phosphate + 2 H2O + H(+) [RHEA:26152]

Not placed at a step:
Other members. Genes: LOC113849107 (A0A8B8JSP3), LOC113862483 (A0A8B8L9F8), LOC113872482 (A0A8B8MBD7)

Pathway: riboflavin biosynthesis (cofactor biosynthesis) in Abrus precatorius.
